Organism: Secale cereale
Source: MapMan bin assignment (PLAZA 5.0)

Genes assigned to this bin (1):
- GWHGASIY013081

MapMan bin: DNA damage response > nucleotide excision repair (NER) > global genome nucleotide excision repair (GG-NER) > UV-damaged DNA-binding protein (UV-DDB) heterodimer > component DDB2
Identifier: 14.6.1.3.2
Parent bin: DNA damage response > nucleotide excision repair (NER) > global genome nucleotide excision repair (GG-NER) > UV-damaged DNA-binding protein (UV-DDB) heterodimer
